Depolymerization of the Nuclear Lamina

Organism: Xenopus tropicalis
Source: Reactome R-XTR-4419969

Inferred computationally, by protein orthology, from the curated human pathway; names of forms and residue numbers follow that pathway's proteins.

Evidence (PubMed): 2188730, 19494125, 23212477, 19494126, 8034666, 2188731, 22986494, 21413788, 2344612, 8463284, 22134922

Part of: Nuclear Envelope Breakdown

Steps in order:

Step 1. CDK1 phosphorylates LPIN
ATP [nucleoplasm] + LPIN [nuclear envelope] => ADP [nucleoplasm] + p-S106-LPIN [nucleoplasm]
Enzyme or catalyst: CCNB1:p-T161-CDK1 [nucleoplasm], cyclin-dependent protein serine/threonine kinase activity (EC 2.7.11.22)
Where:
  LPIN = any of LPIN1, LPIN2
  p-S106-LPIN = any of phospho-lpin1, phospho-lpin2
  phospho-lpin1: with O-phospho-L-serine at 106
  phospho-lpin2: with O-phospho-L-serine at 106
  CCNB1:p-T161-CDK1 = complex of p-T161-CDK1 (cdk1), ccnb1.2
  p-T161-CDK1 (cdk1): with O-phospho-L-threonine at 161
Evidence (PubMed): 21081492, 18694939, 20876142
Follows, from another pathway: Dephosphorylation of nuclear Cyclin B1:phospho-Cdc2 (Thr 14, Tyr15) complexes by Cdc25 phosphatases (in Cyclin A/B1/B2 associated events during G2/M transition)
Leads to: step 2

Step 2. CTDNEP1:CNEP1R1 dephosphorylates LPIN
p-S106-LPIN [nucleoplasm] + H2O [nucleoplasm] => Pi [nucleoplasm] + LPIN [nuclear envelope]
Enzyme or catalyst: CTDNEP1:CNEP1R1 [nuclear envelope], protein serine/threonine phosphatase activity (active unit: ctdnep1) (EC 3.1.3.16)
Where:
  CTDNEP1:CNEP1R1 = complex of cnep1r1, ctdnep1
Evidence (PubMed): 19494125, 15889145, 21081492, 19494126, 18694939, 17420445, 21413788, 22986494, 20876142, 22134922
Leads to: step 3

Step 3. LPIN catalyzes conversion of phosphatidic acid to diacylglycerol
H2O [nucleoplasm] + Phosphatidic acid [nuclear envelope] => Pi [nucleoplasm] + DAG [nuclear envelope]
Enzyme or catalyst: LPIN [nuclear envelope], phosphatidate phosphatase activity (EC 3.1.3.4)
Where:
  Phosphatidic acid = 1,2-diacyl-sn-glycerol 3-phosphate(2-)
  DAG = 1,2-diacyl-sn-glycerol
Evidence (PubMed): 18694939, 17158099
Leads to: step 4

Step 4. DAG and Ca+2 bind to PKC and tether it to membrane
Ca2+ [nucleoplasm] + p-T500,T642,S661-PRKCB (prkcb) [nucleoplasm] + DAG [nuclear envelope] => DAG:active PKC:Ca+2 [nuclear envelope]
Where:
  p-T500,T642,S661-PRKCB (prkcb): with O-phospho-L-threonine at 500, O-phospho-L-serine at 661, O-phospho-L-threonine at 642
  DAG:active PKC:Ca+2 = complex of Ca2+, p-T500,T642,S661-PRKCB (prkcb), DAG
Evidence (PubMed): 16861033, 22986494
Follows, from another pathway: PKC autophosphorylates (in VEGFR2 mediated cell proliferation)
Leads to: step 5

Step 5. Depolymerization of lamin filaments after PKC-mediated phosphorylation
ATP [nucleoplasm] + EMD/TMPO/LEMD3/LEMD2:Lamin filaments [nuclear envelope] => p-S395-Lamin dimers [nucleoplasm] + EMD/ TMPO/ LEMD3/ LEMD2 [nuclear envelope] + ADP [nucleoplasm]
Enzyme or catalyst: DAG:active PKC:Ca+2 [nuclear envelope], calcium,diacylglycerol-dependent serine/threonine kinase activity (active unit: p-T500,T642,S661-PRKCB (prkcb)) (EC 2.7.11.13)
Where:
  EMD/TMPO/LEMD3/LEMD2:Lamin filaments = complex of EMD/ TMPO/ LEMD3/ LEMD2, Lamin filaments
  EMD/ TMPO/ LEMD3/ LEMD2 = any of EMD, rbm39(1-911)
  p-S395-Lamin dimers = any of p-S395-Lamin A dimer, p-S395-Lamin C dimer, p-S395, S405-Lamin B1 dimer
  p-S395-Lamin A dimer = complex of 2 phospho-lmna(1-646) {O-phospho-L-serine at 395}
  p-S395-Lamin C dimer = complex of 2 phospho-lmna(1-572) {O-phospho-L-serine at 395}
  p-S395, S405-Lamin B1 dimer = complex of 2 phospho-lmnb1 {O-phospho-L-serine at 395, O-phospho-L-serine at 405}
Evidence (PubMed): 8034666, 22986494, 8463284
Follows, from another pathway: VRK1/VRK2 phosphorylate BANF1 (in Nuclear Envelope Breakdown)
Leads to: step 6

Step 6. CDK1 phosphorylates lamins and facilitates depolymerization of lamin filaments
p-S395-Lamin dimers + ATP => p-S22/23, S395-Lamin dimers + ADP
Takes place in: nucleoplasm
Enzyme or catalyst: CCNB1:p-T161-CDK1, cyclin-dependent protein serine/threonine kinase activity (EC 2.7.11.22)
Where:
  p-S22/23, S395-Lamin dimers = any of p-S22, S395-Lamin A dimer, p-S22, S395-Lamin C dimer, p-S23, S395, S405-Lamin B1 dimer
  p-S22, S395-Lamin A dimer = complex of 2 phospho-lmna(1-646) {O-phospho-L-serine at 22, O-phospho-L-serine at 395}
  p-S22, S395-Lamin C dimer = complex of 2 phospho-lmna(1-572) {O-phospho-L-serine at 22, O-phospho-L-serine at 395}
  p-S23, S395, S405-Lamin B1 dimer = complex of 2 phospho-lmnb1 {O-phospho-L-serine at 23, O-phospho-L-serine at 395, O-phospho-L-serine at 405}
Evidence (PubMed): 2188730, 2188731, 22986494, 2344612

Participating genes (11): ccnb1.2, cdk1, cnep1r1, ctdnep1, emd, lmna, lmnb1, lpin1, lpin2, prkcb, rbm39